# Secondary metabolism > terpenoids > isoprenyl diphosphate biosynthesis

Organism: Physcomitrium patens
Source: MapMan bin assignment (PLAZA 5.0)

Secondary metabolism > terpenoids > isoprenyl diphosphate biosynthesis > farnesyl diphosphate synthase (1):
- LOC112276317 (farnesyl pyrophosphate synthase)

Secondary metabolism > terpenoids > isoprenyl diphosphate biosynthesis > isoprenyl diphosphate synthase (IDS) (2):
LOC112274430, LOC112295482

Identifier: 9.1.3
Parent bin: Secondary metabolism > terpenoids
Child terms with annotated genes: Secondary metabolism > terpenoids > isoprenyl diphosphate biosynthesis > farnesyl diphosphate synthase (1); Secondary metabolism > terpenoids > isoprenyl diphosphate biosynthesis > isoprenyl diphosphate synthase (IDS) (2)
